tyrosine degradation I

Organism: Chara braunii
Source: Plant Reactome R-CBA-1119506

Inferred computationally, by protein orthology, from the curated rice pathway; names of forms and residue numbers follow that pathway's proteins.

Parent pathway: Amino acid catabolism

Steps (the source gives no order):

Step 1: Conversion of HPP to HGTA
HPP + O2 → CO2 + HGTA
Location: cytosol
Catalysed by: Homologues of 4-hydroxylphenyl pyruvate dehydrogenase/glyoxalase family protein, 4-hydroxyphenylpyruvate dioxygenase activity (EC 1.13.11.27)
Where:
  HPP = 3-(4-hydroxyphenyl)pyruvate
  HGTA = homogentisate
  Homologues of 4-hydroxylphenyl pyruvate dehydrogenase/glyoxalase family protein = any of CBR_g8495, CBR_g41741

Step 2: Fumarylacetoacetase
H2O + 4FAA → fumarate + ACA
Location: mitochondrion
Catalysed by: CBR_g26355, fumarylacetoacetase activity (EC 3.7.1.2)
Where:
  4FAA = 4-fumarylacetoacetate(2-)
  fumarate = fumaric acid
  ACA = acetoacetic acid

Step 3: Tyrosine aminotransferase
L-Tyr [plastid] + 2OG [plastid stroma] → L-Glu [plastid stroma] + p-hydroxyphenylpyruvate [plastid]
Catalysed by: CBR_g81019 [plastid], L-tyrosine:2-oxoglutarate transaminase activity (EC 2.6.1.5)
Where:
  L-Tyr = L-tyrosine zwitterion
  2OG = 2-oxoglutarate(2-)
  L-Glu = L-glutamate(1-)
  p-hydroxyphenylpyruvate = 4-hydroxyphenylpyruvic acid

Genes (4): CBR_g26355, CBR_g41741, CBR_g81019, CBR_g8495